A KEGG organism pathway
Organism: Neomoorella thermoacetica DSM 2955 (Prokaryotes > Bacteria > Clostridia > Neomoorella)
Projected from a reference pathway through KEGG orthologs, so not all of it need apply to this organism.

Genes:
- ddlB (MOTHA_c11920): D-alanine--D-alanine ligase B [K01921; EC 6.3.2.4]
- alr (MOTHA_c22990): alanine racemase [K01775; EC 5.1.1.1]
- vanT (MOTHA_c25590): serine/alanine racemase [K01775; EC 5.1.1.1]
- murF (MOTHA_c08790): UDP-N-acetylmuramoyl-tripeptide--D-alanyl-D-alanine ligase [K01929; EC 6.3.2.10]
- mraY (MOTHA_c08800): phospho-N-acetylmuramoyl-pentapeptide-transferase [K01000; EC 2.7.8.13]
- murG (MOTHA_c08830): UDP-N-acetylglucosamine--N-acetylmuramyl-(pentapeptide) pyrophosphoryl-undecaprenol N-acetylglucosamine transferase [K02563; EC 2.4.1.227]

Name of this pathway: Vancomycin resistance - Neomoorella thermoacetica DSM 2955
KEGG pathway mthz01502
Class: Human Diseases > Drug resistance: antimicrobial

Vancomycin (VCM) is a glycopeptide antibiotic agent that inhibits the synthesis of peptidolgycan in the production of bacterial cell walls. It is active in most Gram-positive bacteria and acts by binding to the D-Ala-D-Ala C-terminus of pentapeptide, thus blocking the addition of subunits to the peptidoglycan backbone. The resistance to VCM was first described among enterococci in the late 1980s in Europe. Subsequently, vancomycin-resistant enteococci (VRE) have been observed in many countries. The genes encoding resistance are carried on plasmids that can tranfer themselves from cell to cell and on tranponsons that can jump from plamids to the chromosome. Up to now, at least six resistance operon types are characterized, namely VanA, VanB, VanC, VanD, VanE and VanG. The VanA and VanB operons are detected on plasmids or in the chromosome, whereas the rest are found in the chromosome. In addition, Streptomyces, which is non-pathogenic, non-glycopeptide-producing actinomycete, also shows high-level resistance to VCM. In Streptomyces, novel genes (vanK and vanJ) are characterized with no counterparts found in the resistance clusters of pathogenic bacteria. The expression of vancomycin resistance pathway is induced by the VanS-VanR two component system, and D-Ala-D-Lac or D-Ala-D-Ser dipsipeptides are formed in place of D-Ala-D-Ala dipeptide. Thus, VCM cannot bind to pentadepsipeptide[D-Lac] or pentadepsipeptide[D-Ser]. The D-Ala-D-Lac variation shows high levels of resistance to VCM, especially in VanA type, wheras the D-Ala-D-Ser variation shows low levels of resistance. The modified pepidoglycan can interact with cross-linking enzymes (PBPs), thus cell wall is successfully formed.
